A KEGG organism pathway
Organism: Chelonia mydas (green sea turtle) (Eukaryotes > Animals > Reptiles > Testudines)
Derived from the reference map by orthology, which does not show that the pathway is active here.

Interactions and regulation (reference wiring, genes placed by orthology):
  AMFR activates the complex of UBA52 group (UBA52, RPS27A, UBB, UBC) + MFN2 group (MFN2, RHOT1, RHOT2, FKBP8, TOMM70, 102929528 [MFN1], 102942234 [FKBP8]) by ubiquitination.
  SMURF2/SMURF1 activates the complex of UBA52 group + MFN2 group by ubiquitination.
  TRAF2 activates the complex of UBA52 group + MFN2 group by ubiquitination.
  MARCHF5/102945078 [MARCH5] activates the complex of UBA52 group + MFN2 group by ubiquitination.
  AMBRA1 activates PINK1 and HUWE1.
  PINK1 activates BCL2L1 by phosphorylation.
  BCL2L1 inhibits PGAM5.
  PGAM5 inhibits FUNDC1 by dephosphorylation.
  FUNDC1 binds GABARAPL2 group (GABARAPL2, MAP1LC3C, MAP1LC3A, MAP1LC3B, 102944349 [GABARAP], 102943327 [MAP1LC], 102946118 [MAP1LC]).
  HUWE1 activates the complex of UBA52 group + MFN2 group by ubiquitination.
  The complex of PINK1 + TOMM40/TOMM40L + TOMM70 + TOMM20L/TOMM20 + TOMM7 activates SIAH1, ARIH1 and BECN1.
  The complex of PINK1 + TOMM40/TOMM40L + TOMM70 + TOMM20L/TOMM20 + TOMM7 activates PRKN by phosphorylation.
  ARIH1 activates the complex of UBA52 group + MFN2 group by ubiquitination.
  SIAH1 activates the complex of UBA52 group + MFN2 group by ubiquitination.
  PRKN activates the complex of UBA52 group + MFN2 group by ubiquitination.
  PRKN inhibits MFN2.
  MFN2 binds OPA1.
  MUL1/102938209 [MUL1] activates the complex of UBA52 group + MFN2 group by ubiquitination.
  TBK1 activates SQSTM1, CALCOCO2 and OPTN by phosphorylation.
  CALCOCO2 binds GABARAPL2 group.
  SQSTM1 binds GABARAPL2 group.
  OPTN binds GABARAPL2 group.
  USP8 activates PRKN.
  USP15 inhibits MFN2 group.
  MFN2 group binds TAX1BP1, SQSTM1, CALCOCO2, OPTN and NBR1.
  TAX1BP1 binds GABARAPL2 group.
  NBR1 binds GABARAPL2 group.
  USP30 inhibits MFN2 group.
  CSNK2A2 group (CSNK2A2, CSNK2A1, CSNK2B, 102931790 [CSNK2A]) inhibits FUNDC1 by phosphorylation.
  SRC inhibits FUNDC1 by phosphorylation.
  ULK1 activates FUNDC1, BNIP3 and BNIP3L by phosphorylation.
  BNIP3L binds GABARAPL2 group.
  BNIP3 binds GABARAPL2 group.
  EIF2AK3 phosphorylates EIF2S1.
  EIF2S1 activates ATF4.
  ATF4 induces expression of PRKN.
  HRAS group (HRAS, KRAS, MRAS, RRAS2, RRAS, 102943017 [KRAS]) indirectly activates HIF1A.
  HIF1A induces expression of BNIP3 and BNIP3L.
  MAPK10/MAPK9/MAPK8 activates JUN by phosphorylation.
  E2F1 induces expression of BNIP3.
  RELA represses expression of BNIP3.
  BCL2L13 binds GABARAPL2 group.
  FKBP8/102942234 [FKBP8] binds GABARAPL2 group.
  MUL1/102938209 [MUL1] binds GABARAPL2 group.
  SAMM50 binds GABARAPL2 group.
  PHB2 binds GABARAPL2 group.
  NLRX1 binds GABARAPL2 group.
  MTX3/MTX2/MTX1 binds GABARAPL2 group.
  FOXO3 activates CITED2.
  CITED2 represses expression of BNIP3L.
  SP1 induces expression of BNIP3L.
  TP53 induces expression of BNIP3L.
  RABGEF1 activates RAB5A/RAB5B/RAB5C.
  The complex of MON1A/102933681 [MON1] + CCZ1 activates RAB7A/RAB7B.
  PRKN indirectly activates MITF, TFEB and TFE3.
  FIS1 activates TBC1D15/TBC1D17.
  TBC1D15/TBC1D17 activates RAB7A/RAB7B.

Genes:
  HRAS (102946454): GTPase HRas [K02833]
  UBA52 (102934743): ubiquitin-large subunit ribosomal protein L40e [K02927]
  RPS27A (102944786): ubiquitin-40S ribosomal protein S27a [K02977]
  CSNK2A2 (102930432): casein kinase II subunit alpha' isoform X1 [K03097; EC 2.7.11.1]
  102931790: casein kinase II subunit alpha isoform X1 [K03097; EC 2.7.11.1]
  CSNK2A1 (102944082): casein kinase II subunit alpha isoform X1 [K03097; EC 2.7.11.1]
  CSNK2B (102931510): casein kinase II subunit beta isoform X2 [K03115]
  TRAF2 (102941067): TNF receptor-associated factor 2 isoform X3 [K03173; EC 2.3.2.27]
  EIF2S1 (102935215): translation initiation factor 2 subunit 1 [K03237]
  ATF4 (102941988): cyclic AMP-dependent transcription factor ATF-4 [K04374]
  MAPK10 (102932835): mitogen-activated protein kinase 10 isoform X4 [K04440; EC 2.7.11.24]
  MAPK9 (102934812): mitogen-activated protein kinase 9 isoform X4 [K04440; EC 2.7.11.24]
  MAPK8 (102935187): mitogen-activated protein kinase 8 isoform X1 [K04440; EC 2.7.11.24]
  JUN (102937264): transcription factor AP-1 [K04448]
  TP53 (102934531): cellular tumor antigen p53 [K04451]
  SIAH1 (102944670): E3 ubiquitin-protein ligase SIAH1 isoform X1 [K04506; EC 2.3.2.27]
  PRKN (102935998): E3 ubiquitin-protein ligase parkin isoform X2 [K04556; EC 2.3.2.31]
  BCL2L1 (102942240): bcl-2-like protein 1 isoform X1 [K04570]
  SMURF2 (102932568): E3 ubiquitin-protein ligase SMURF2 isoform X1 [K04678; EC 2.3.2.26]
  SMURF1 (102944839): E3 ubiquitin-protein ligase SMURF1 isoform X1 [K04678; EC 2.3.2.26]
  SP1 (102943070): transcription factor Sp1 [K04684]
  RELA (102947354): transcription factor p65 isoform X1 [K04735]
  TBK1 (102938424): serine/threonine-protein kinase TBK1 isoform X1 [K05410; EC 2.7.11.10]
  PINK1 (102939538): serine\/threonine-protein kinase PINK1, mitochondrial [K05688; EC 2.7.11.1]
  SRC (102939716): proto-oncogene tyrosine-protein kinase Src isoform X1 [K05704; EC 2.7.10.2]
  MFN2 (102944655): mitofusin-2 isoform X2 [K06030; EC 3.6.5.-]
  SAMM50 (102935598): sorting and assembly machinery component 50 homolog [K07277]
  KRAS (102941364): GTPase KRas isoform X1 [K07827]
  102943017: GTPase KRas [K07827]
  RRAS2 (102946618): ras-related protein R-Ras2 isoform X2 [K07830]
  RRAS (119564937): ras-related protein R-Ras [K07830]
  MRAS (102944213): ras-related protein M-Ras [K07831]
  RHOT1 (102945844): mitochondrial Rho GTPase 1 isoform X1 [K07870; EC 3.6.5.-]
  RHOT2 (102943615): mitochondrial Rho GTPase 2 [K07871; EC 3.6.5.-]
  RAB5A (102943972): ras-related protein Rab-5A [K07887]
  RAB5B (102944451): ras-related protein Rab-5B [K07888]
  RAB5C (102932413): ras-related protein Rab-5C [K07889]
  RAB7A (102945633): ras-related protein Rab-7a [K07897; EC 3.6.5.2]
  RAB7B (102931546): Ras-related protein Rab-7B [K07898]
  HIF1A (102942025): hypoxia-inducible factor 1 alpha [K08268]
  BECN1 (102935219): beclin-1 isoform X1 [K08334]
  102944349: gamma-aminobutyric acid receptor-associated protein-like 1 [K08341]
  GABARAPL2 (102946635): gamma-aminobutyric acid receptor-associated protein-like 2 isoform X1 [K08341]
  UBB (102935450): polyubiquitin-B [K08770]
  UBC (102943521): ubiquitin B/C [K08770]
  EIF2AK3 (102932471): eukaryotic translation initiation factor 2-alpha kinase 3 isoform X1 [K08860; EC 2.7.11.1]
  TFE3 (102943023): transcription factor E3 [K09105]
  FOXO3 (102942736): forkhead box protein O3 [K09408]
  MITF (102930716): microphthalmia-associated transcription factor [K09455]
  FKBP8 (102934301): peptidyl-prolyl cis-trans isomerase FKBP8 isoform X1 [K09574; EC 5.2.1.8]
  102942234: peptidyl-prolyl cis-trans isomerase FKBP8 isoform X2 [K09574; EC 5.2.1.8]
  MAP1LC3C (102931150): microtubule-associated proteins 1A/1B light chain 3C [K10435]
  MAP1LC3A (102942591): microtubule-associated proteins 1A/1B light chain 3A [K10435]
  102943327: microtubule-associated proteins 1A/1B light chain 3C [K10435]
  MAP1LC3B (102945176): microtubule-associated proteins 1A/1B light chain 3B [K10435]
  102946118: microtubule-associated proteins 1A/1B light chain 3C isoform X2 [K10435]
  HUWE1 (102936009): E3 ubiquitin-protein ligase HUWE1 isoform X4 [K10592; EC 2.3.2.26]
  AMFR (102938942): E3 ubiquitin-protein ligase AMFR isoform X2 [K10636; EC 2.3.2.36]
  102945078: E3 ubiquitin-protein ligase MARCHF5 isoform X1 [K10660; EC 2.3.2.27]
  MARCHF5 (102945533): E3 ubiquitin-protein ligase MARCHF5 [K10660; EC 2.3.2.27]
  TOMM40 (102932922): mitochondrial import receptor subunit TOM40 homolog [K11518]
  TOMM40L (102934664): mitochondrial import receptor subunit TOM40B isoform X1 [K11518]
  USP8 (102938345): ubiquitin carboxyl-terminal hydrolase 8 isoform X1 [K11839; EC 3.4.19.12]
  USP30 (102935671): ubiquitin carboxyl-terminal hydrolase 30 isoform X1 [K11851; EC 3.4.19.12]
  ARIH1 (102942146): E3 ubiquitin-protein ligase ARIH1 isoform X1 [K11968; EC 2.3.2.31]
  NLRX1 (102947613): NLR family member X1 [K12653]
  102930670: transitional endoplasmic reticulum ATPase isoform X1 [K13525]
  VCP (102947293): transitional endoplasmic reticulum ATPase [K13525]
  SQSTM1 (102936852): sequestosome-1 isoform X4 [K14381]
  BNIP3 (102930755): BCL2/adenovirus E1B 19 kDa protein-interacting protein 3 [K15464]
  BNIP3L (114020774): BCL2/adenovirus E1B 19 kDa protein-interacting protein 3-like isoform X1 [K15465]
  BCL2L13 (102941671): Bcl-2-like protein 13 [K15485]
  TFEB (102941797): transcription factor EB [K15590]
  PGAM5 (122463090): serine\/threonine-protein phosphatase PGAM5, mitochondrial isoform X1 [K15637; EC 3.1.3.16]
  MUL1 (102934579): mitochondrial ubiquitin ligase activator of NFKB 1 [K15688; EC 2.3.2.27]
  102938209: mitochondrial ubiquitin ligase activator of nfkb 1-A isoform X1 [K15688; EC 2.3.2.27]
  OPA1 (102933678): dynamin-like 120 kDa protein, mitochondrial isoform X1 [K17079; EC 3.6.5.5]
  PHB2 (102932693): prohibitin-2 isoform X1 [K17081]
  E2F1 (102941250): transcription factor E2F1 [K17454]
  TOMM70 (102946553): mitochondrial import receptor subunit TOM70 isoform X1 [K17768]
  TOMM20L (102929558): TOMM20-like protein 1 isoform X1 [K17770]
  TOMM20 (102934955): mitochondrial import receptor subunit TOM20 homolog [K17770]
  TOMM7 (114020922): mitochondrial import receptor subunit TOM7 homolog [K17771]
  MTX3 (102930270): metaxin-3 isoform X1 [K17776]
  MTX2 (102936950): metaxin-2 isoform X4 [K17776]
  MTX1 (102945442): metaxin-1 [K17776]
  ATG9A (102933906): autophagy-related protein 9A [K17907]
  FIS1 (119564607): mitochondrial fission 1 protein [K17969]
  AMBRA1 (102938796): activating molecule in BECN1-regulated autophagy protein 1 isoform X1 [K17985]
  FUNDC1 (102945117): FUN14 domain-containing protein 1 isoform X1 [K17986]
  NBR1 (102946296): next to BRCA1 gene 1 protein isoform X1 [K17987]
  TBC1D17 (119564930): TBC1 domain family member 17 [K19945]
  OPTN (102942587): optineurin [K19946]
  RABGEF1 (102940364): Rab5 GDP/GTP exchange factor [K20131]
  TBC1D15 (102933473): TBC1 domain family member 15 [K20168]
  102933681: vacuolar fusion protein MON1 [K20195]
  MON1A (102935432): vacuolar fusion protein MON1 [K20195]
  USP15 (102943567): ubiquitin carboxyl-terminal hydrolase 15 isoform X5 [K21343; EC 3.4.19.12]
  TAX1BP1 (102934157): tax1-binding protein 1 isoform X1 [K21347]
  CALCOCO2 (102940235): calcium-binding and coiled-coil domain-containing protein 2 isoform X1 [K21348]
  102929528: mitofusin-1 isoform X1 [K21356; EC 3.6.5.-]
  ULK1 (102945384): serine\/threonine-protein kinase ULK1 isoform X3 [K21357; EC 2.7.11.1]
  CITED2 (102939852): Cbp/p300-interacting transactivator 2 [K21361]
  CCZ1 (102946922): vacuolar fusion protein CCZ1, animal type [K27045]

Name of this pathway: Mitophagy - animal - Chelonia mydas (green sea turtle)
KEGG pathway cmy04137
Class: Cellular Processes > Transport and catabolism
